# Cell cycle organisation > DNA replication > preinitiation > origin recognition complex > component ORC3

Organism: Anthoceros agrestis
Source: MapMan bin assignment (PLAZA 5.0)

Genes assigned to this bin (1):
- AagrBONN_evm.TU.Sc2ySwM_368.2608

Identifier: 13.2.1.1.3
Parent bin: Cell cycle organisation > DNA replication > preinitiation > origin recognition complex
